L-methionine biosynthesis via salvage pathway in Talaromyces pinophilus

Class: Amino-acid biosynthesis. Proteins placed by automatic annotation (unreviewed entries).

Sub-pathway: S-methyl-5-thio-alpha-D-ribose 1-phosphate from S-methyl-5'-thioadenosine (phosphorylase route)
Step 1 of 1: S-methyl-5'-thioadenosine phosphorylase (EC 2.4.2.28). Genes: TCE0_044f16731 (A0A478ECQ8)
  S-methyl-5'-thioadenosine + phosphate = 5-(methylsulfanyl)-alpha-D-ribose 1-phosphate + adenine [RHEA:11852]

Sub-pathway: L-methionine from S-methyl-5-thio-alpha-D-ribose 1-phosphate
Step 1 of 6: S-methyl-5-thioribose-1-phosphate isomerase (EC 5.3.1.23). Genes: MRI1 (TCE0_022f06253, A0A6V8H6Y4)
  5-(methylsulfanyl)-alpha-D-ribose 1-phosphate = 5-(methylsulfanyl)-D-ribulose 1-phosphate [RHEA:19989]
Step 2 of 6: methylthioribulose 1-phosphate dehydratase (EC 4.2.1.109). Genes: MDE1 (TCE0_042r15234, A0A6V8HJ79)
  5-(methylsulfanyl)-D-ribulose 1-phosphate = 5-methylsulfanyl-2,3-dioxopentyl phosphate + H2O [RHEA:15549]
Step 5 of 6: acireductone dioxygenase (Fe(2+)-requiring) (EC 1.13.11.54); acireductone dioxygenase (Ni(2+)-requiring) (EC 1.13.11.53). Genes: ADI1 (TCE0_041f13469, A0A6V8HN13)
  1,2-dihydroxy-5-(methylsulfanyl)pent-1-en-3-one + O2 = 4-methylsulfanyl-2-oxobutanoate + formate + 2 H(+) [RHEA:24504]
  1,2-dihydroxy-5-(methylsulfanyl)pent-1-en-3-one + O2 = 3-(methylsulfanyl)propanoate + CO + formate + 2 H(+) [RHEA:14161]
